L-cysteine biosynthesis in Arcanobacterium phocae

Class: Amino-acid biosynthesis. Proteins placed by automatic annotation (unreviewed entries).

Sub-pathway: L-cysteine from L-serine
Step 1 of 2: serine O-acetyltransferase (EC 2.3.1.30). Genes: SAMN04489737_1759 (A0A1H2LP14)
  L-serine + acetyl-CoA = O-acetyl-L-serine + CoA [RHEA:24560]
